UMP biosynthesis via de novo pathway in Dellaglioa algida DSM 15638

Class: Pyrimidine metabolism. Proteins placed by automatic annotation (unreviewed entries).

Sub-pathway: (S)-dihydroorotate from bicarbonate
Step 1 of 3: carbamoyl-phosphate synthase (glutamine-hydrolyzing) (EC 6.3.5.5); glutaminase (EC 3.5.1.2). Genes: carA (FC66_GL000204, A0A0R1HIZ2)
  hydrogencarbonate + L-glutamine + 2 ATP + H2O = carbamoyl phosphate + L-glutamate + 2 ADP + phosphate + 2 H(+) [RHEA:18633]
  L-glutamine + H2O = L-glutamate + NH4(+) [RHEA:15889]
Step 1 of 3: carbamoyl-phosphate synthase (glutamine-hydrolyzing) (EC 6.3.5.5); carbamoyl-phosphate synthase (ammonia) (EC 6.3.4.16). Genes: carB (FC66_GL000205, A0A0R1HJF7)
  hydrogencarbonate + L-glutamine + 2 ATP + H2O = carbamoyl phosphate + L-glutamate + 2 ADP + phosphate + 2 H(+) [RHEA:18633]
  hydrogencarbonate + NH4(+) + 2 ATP = carbamoyl phosphate + 2 ADP + phosphate + 2 H(+) [RHEA:18029]
Step 2 of 3: aspartate carbamoyltransferase (EC 2.1.3.2). Genes: pyrB (FC66_GL000202, A0A0R1HQ14)
  carbamoyl phosphate + L-aspartate = N-carbamoyl-L-aspartate + phosphate + H(+) [RHEA:20013]
Step 3 of 3: dihydroorotase (EC 3.5.2.3). Genes: pyrC (FC66_GL000203, A0A0R1HS88)
  (S)-dihydroorotate + H2O = N-carbamoyl-L-aspartate + H(+) [RHEA:24296]

Sub-pathway: UMP from orotate
Step 1 of 2: orotate phosphoribosyltransferase (EC 2.4.2.10). Genes: pyrE (FC66_GL000207, A0A0R1HK57)
  orotidine 5'-phosphate + diphosphate = orotate + 5-phospho-alpha-D-ribose 1-diphosphate [RHEA:10380]
Step 2 of 2: orotidine-5'-phosphate decarboxylase (EC 4.1.1.23). Genes: pyrF (FC66_GL000206, A0A0R1HV23)
  orotidine 5'-phosphate + H(+) = UMP + CO2 [RHEA:11596]

Not placed at a step:
Member: dihydroorotate oxidase (fumarate) (EC 1.3.98.1). Genes: pyrD (FC66_GL000986, A0A0R1HIT3)
  (S)-dihydroorotate + fumarate = orotate + succinate [RHEA:30059]
  (S)-dihydroorotate + A = orotate + AH2 [RHEA:18073]
